Ascorbate and aldarate metabolism - Leifsonia xyli subsp. xyli CTCB07
KEGG pathway lxx00053
Organism: Leifsonia xyli subsp. xyli CTCB07 (Prokaryotes > Bacteria > Actinomycetota > Leifsonia)
Genes are placed on KEGG's reference pathway by orthology. The organism may not use every step.
Class: Metabolism > Carbohydrate metabolism

Reactions:
- UDP-glucose => UDP-glucuronate. UDP-glucose + H2O + 2 NAD+ <=> UDP-glucuronate + 2 NADH + 2 H+ (R00286, EC 1.1.1.22). Catalysed by UDPglucose 6-dehydrogenase: udgA (Lxx03520).
- Ascorbate => L-Ascorbate 6-phosphate. Protein N(pi)-phospho-L-histidine + Ascorbate <=> Protein histidine + L-Ascorbate 6-phosphate (R07671, EC 2.7.1.194). Catalysed by ascorbate PTS system EIIA or EIIAB component: Lxx04670; ascorbate PTS system EIIB component: Lxx04680.
